Pyruvate oxidation in Sulfolobus acidocaldarius DSM 639

Genome GCF_000012285.1 (Crenarchaeota); 5 of 10 orthologous groups present.

- AceF, Pyruvate/2-oxoglutarate dehydrogenase complex, dihydrolipoamide acyltransferase (E2) component (COG0508; EC 2.3.1.12): SACI_RS01505 (WP_011277226.1, 82 aa)
  N(6)-[(R)-dihydrolipoyl]-L-lysyl-[protein] + acetyl-CoA = N(6)-[(R)-S(8)-acetyldihydrolipoyl]-L-lysyl-[protein] + CoA
- PorA, Pyruvate:ferredoxin oxidoreductase or related 2-oxoacid:ferredoxin oxidoreductase, alpha subunit (COG0674; EC 1.2.7.1): SACI_RS01010 (WP_015385384.1, 627 aa), SACI_RS10890 (WP_011279040.1, 397 aa), SACI_RS11160 (WP_011279094.1, 621 aa)
  2 oxidized [2Fe-2S]-[ferredoxin] + pyruvate + CoA = 2 reduced [2Fe-2S]-[ferredoxin] + acetyl-CoA + CO2 + H(+)
- PorB, Pyruvate:ferredoxin oxidoreductase or related 2-oxoacid:ferredoxin oxidoreductase, beta subunit (COG1013; EC 1.2.7.1): SACI_RS01005 (WP_011277128.1, 304 aa), SACI_RS10895 (WP_011279041.1, 296 aa), SACI_RS11165 (WP_011279095.1, 303 aa)
  2 oxidized [2Fe-2S]-[ferredoxin] + pyruvate + CoA = 2 reduced [2Fe-2S]-[ferredoxin] + acetyl-CoA + CO2 + H(+)
- PorG, Pyruvate:ferredoxin oxidoreductase or related 2-oxoacid:ferredoxin oxidoreductase, gamma subunit (COG1014; EC 1.2.7.1): SACI_RS01010 (WP_015385384.1, 627 aa), SACI_RS10770 (WP_011279016.1, 188 aa), SACI_RS10880 (WP_011279038.1, 187 aa), SACI_RS11160 (WP_011279094.1, 621 aa)
  2 oxidized [2Fe-2S]-[ferredoxin] + pyruvate + CoA = 2 reduced [2Fe-2S]-[ferredoxin] + acetyl-CoA + CO2 + H(+)
- PorD, Pyruvate:ferredoxin oxidoreductase or related 2-oxoacid:ferredoxin oxidoreductase, delta subunit (COG1144; EC 1.2.7.1): SACI_RS05190 (WP_011277945.1, 107 aa), SACI_RS10885 (WP_011279039.1, 88 aa)
  2 oxidized [2Fe-2S]-[ferredoxin] + pyruvate + CoA = 2 reduced [2Fe-2S]-[ferredoxin] + acetyl-CoA + CO2 + H(+)
Not found in this genome: AcoB (COG0022), AcoA (COG1071), PflD (COG1882), AceE (COG2609), PDC1 (COG3961)
